A KEGG organism pathway
Organism: Amphimedon queenslandica (sponge) (Eukaryotes > Animals > other Metazoa > Poriferans)
Derived from the reference map by orthology, which does not show that the pathway is active here.

Interactions and regulation (reference wiring, genes placed by orthology):
- Key: -> activation, -| inhibition, => induced expression, =| repressed expression, --- binding, -+- dissociation, ..> indirect effect, -/- lost interaction, ... state change.
- 100640192 [PIK3CA_B_D] group (100640192 [PIK3CA_B_D], 100631575 [PIK3R1_2_3], 100634356 [PIK3R1_2_3], 100639472 [PIK3R1_2_3]) -> Phosphatidylinositol-3,4,5-trisphosphate (phosphorylation)
- Phosphatidylinositol-3,4,5-trisphosphate -> 100634673 [PDPK1]
- 100634673 [PDPK1] -> 100633427 [AKT] (phosphorylation)
- 100633427 [AKT] -| the complex of 100640651 [TSC2] + 109586668 [TSC1] (phosphorylation)
- the complex of 100640651 [TSC2] + 109586668 [TSC1] -| 100631568 [RHEB]
- 100631568 [RHEB] -> the complex of 100638632 [RAPTOR] + 100640629 [DEPTOR] + 100633443 [MTOR] + 100639934 [MLST8]
- the complex of 100638632 [RAPTOR] + 100640629 [DEPTOR] + 100633443 [MTOR] + 100639934 [MLST8] -> 105314681 [IGBP1]; 100638046 [RPS6KB]
- the complex of 100638632 [RAPTOR] + 100640629 [DEPTOR] + 100633443 [MTOR] + 100639934 [MLST8] -| 100640446 [ULK2]; 100638204 [ATG13] (phosphorylation)
- 105314681 [IGBP1] -> 100641577 [PPP2C]
- 100641577 [PPP2C] -| 100640446 [ULK2] (dephosphorylation)
- 100640446 [ULK2] -> 100635053 [ATG2]; 100637661 [RB1CC1]; 100638204 [ATG13]; 100637755 [BECN]; 105312585 [SMCR8] (phosphorylation)
- 100640446 [ULK2] -> 100636443 [ATG14L]
- 100640446 [ULK2] --- 100631696 [ATG101]
- 100638204 [ATG13] -> 100634849 [ATG9]; 100636443 [ATG14L]; 100632825 [VMP1]
- 100638204 [ATG13] --- 100637661 [RB1CC1]; 100631696 [ATG101]
- 100637661 [RB1CC1] -> 100635792 [ATG16L1]
- 100632825 [VMP1] -> 100637755 [BECN]
- 100637755 [BECN] -> 100636775 [PIK3C3]/105316485 [PIK3C3]
- 100636775 [PIK3C3]/105316485 [PIK3C3] -> 1-Phosphatidyl-D-myo-inositol (phosphorylation)
- 100636443 [ATG14L] --- 100637755 [BECN]
- 100635053 [ATG2] --- 100634321 [WIPI1_2]/100635658 [WDR45]/100639313 [WDR45]
- 100634321 [WIPI1_2]/100635658 [WDR45]/100639313 [WDR45] -> 100635792 [ATG16L1]
- 100640061 [PTEN] -| Phosphatidylinositol-3,4,5-trisphosphate (dephosphorylation)
- 100637745 [KRAS]/100636948 [RRAS2] -> 100634673 [PDPK1] (indirect effect)
- 100638124 [MAP2K1] -> 100632128 [ERK] (phosphorylation)
- 100632128 [ERK] -> the complex of 100640651 [TSC2] + 109586668 [TSC1] (phosphorylation)
- 100640629 [DEPTOR] -| 100633443 [MTOR]
- 100636688 [TBK1] -> 105312585 [SMCR8] (phosphorylation)
- the complex of 100638231 [C9ORF72] + 105311959 [WDR41] + 105312585 [SMCR8] -> 100632183 [RAB8A]/100637165 [RAB39B]
- 100632183 [RAB8A]/100637165 [RAB39B] --- GDP
- 100632183 [RAB8A]/100637165 [RAB39B] --- GTP
- 100632183 [RAB8A]/100637165 [RAB39B] -> 100637508 [SQSTM1]
- 100639604 [RAB1A] -> 100638231 [C9ORF72]
- 100638231 [C9ORF72] --- 100640446 [ULK2]; 100638204 [ATG13]; 100637661 [RB1CC1]
- the complex of 100639569 [RRAGA_B]/100640326 [RRAGA_B] + 100632161 [RRAGC_D] -> the complex of 100638632 [RAPTOR] + 100640629 [DEPTOR] + 100633443 [MTOR] + 100639934 [MLST8]
- 100639934 [MLST8] --- 100633443 [MTOR]
- 100632250 [STK11] -> 100642122 [PRKAA] (phosphorylation)
- 100642122 [PRKAA] -> the complex of 100640651 [TSC2] + 109586668 [TSC1] (phosphorylation)
- 100642122 [PRKAA] -| 100638632 [RAPTOR] (phosphorylation)
- 100638632 [RAPTOR] --- 100633443 [MTOR]
- 100638338 [CAMKK2] -> 100642122 [PRKAA] (phosphorylation)
- 100640804 [PKA] -| 100642122 [PRKAA]; 100640446 [ULK2]; 100638204 [ATG13]; 100640368 [GABARAP] group (100640368 [GABARAP], 100641161 [GABARAP], 100641288 [GABARAP], 100632661 [MAP1LC], 100640362 [MAP1LC]) (phosphorylation)
- 100633395 [TP53INP2] -> 100632825 [VMP1]; 100640368 [GABARAP] group
- 100632249 [STX17] -> 100636443 [ATG14L]
- 100636751 [SH3GLB1] -> 100633062 [UVRAG]; 100634849 [ATG9]
- 100633062 [UVRAG] -| 100636443 [ATG14L] (indirect effect)
- 100633062 [UVRAG] -> 100637446 [RUBCN]; 100637755 [BECN]
- 100637446 [RUBCN] -| 100636775 [PIK3C3]/105316485 [PIK3C3] (indirect effect)
- 100633508 [ERN1] group (100633508 [ERN1], 105315450 [ERN1], 109583578 [ERN1], 109584702 [ERN1], 109585854 [ERN1], 109586585 [ERN1]) -> 100636234 [JNK] (indirect effect)
- 100636234 [JNK] -| the complex of 100635395 [BCL2] + 100635779 [BCL2L1] group (100635779 [BCL2L1], 100637128 [BCL2L1], 105313732 [BCL2L1], 105316411 [BCL2L1]) (phosphorylation)
- the complex of 100635395 [BCL2] + 100635779 [BCL2L1] group -| 100637755 [BECN]
- 105313844 [EIF2AK4]/105314990 [EIF2AK4] -> 100637960 [EIF2S1] (phosphorylation)
- 100633578 [DAPK] -> 100637755 [BECN] (phosphorylation)
- 100640426 [MTMR3_4] -| 1-Phosphatidyl-1D-myo-inositol 3-phosphate (dephosphorylation)
- 1-Phosphatidyl-1D-myo-inositol 3-phosphate -> 100634321 [WIPI1_2]/100635658 [WDR45]/100639313 [WDR45]
- 100641184 [MTMR14] -| 1-Phosphatidyl-1D-myo-inositol 3-phosphate (dephosphorylation)
- 100639855 [ATG12] --- 100638982 [ATG5]
- 100635792 [ATG16L1] --- the complex of 100638982 [ATG5] + 100639855 [ATG12]
- the complex of 100639855 [ATG12] + 100638982 [ATG5] + 100635792 [ATG16L1] -> 100633985 [ATG3]
- the complex of 100639855 [ATG12] + 100638982 [ATG5] + 100635792 [ATG16L1] -> 100640368 [GABARAP] group (indirect effect)
- 100633985 [ATG3] -> 100640368 [GABARAP] group
- 100633413 [ATG4]/100641696 [ATG4] -> 100640368 [GABARAP] group
- Phosphatidylethanolamine --- 100640368 [GABARAP] group
- 100640368 [GABARAP] group --- 100637508 [SQSTM1] group (100637508 [SQSTM1], 100635284 [TAX1BP1], 100639005 [TAX1BP1], 100640402 [WDFY3])
- 100637508 [SQSTM1] group --- 105312478 [RP-L40e] group (105312478 [RP-L40e], 100641924 [RP-S27Ae], 100636532 [UBB_C], 100636368 [UBB_C])
- 100632249 [STX17] --- 100637284 [SNAP29]
- 100637404 [YKT6] --- 100637284 [SNAP29]
- 100637284 [SNAP29] --- 100639043 [STX7]/100641566 [STX7]
- 100640368 [GABARAP] group --- 109584833 [EPG5]/109584837 [EPG5]; 100633755 [PLEKHM1]; 100632536 [VPS11] group (100632536 [VPS11], 100632999 [VPS16], 100638935 [VPS18], 100632912 [VPS33A], 100642013 [VPS39], 105315617 [VPS39], 100638922 [VPS41]); 100632499 [GORASP]
- 109584833 [EPG5]/109584837 [EPG5] --- 100634257 [RAB7A]
- 100632499 [GORASP] --- 100633710 [LAMP1_2]/100633838 [LAMP1_2]/105315126 [LAMP1_2]
- 100632536 [VPS11] group --- 100634257 [RAB7A]
- 100633755 [PLEKHM1] --- 100634257 [RAB7A]

Genes:
- 100640192: phosphatidylinositol 4,5-bisphosphate 3-kinase catalytic subunit alpha isoform-like [K00922; EC 2.7.1.153]
- 100631575: phosphatidylinositol 3-kinase regulatory subunit gamma-like [K02649]
- 100634356: phosphatidylinositol 3-kinase regulatory subunit gamma-like [K02649]
- 100639472: uncharacterized protein LOC100639472 [K02649]
- 100634673: 3-phosphoinositide-dependent protein kinase 1-like [K06276; EC 2.7.11.1]
- 100633427: rho-associated protein kinase 2-like [K04456; EC 2.7.11.1]
- 100640061: phosphatidylinositol 3,4,5-trisphosphate 3-phosphatase and dual-specificity protein phosphatase PTEN-like [K01110; EC 3.1.3.16, 3.1.3.48, 3.1.3.67]
- 100637745: GTPase HRas [K07827]
- 100636948: GTPase HRas-like [K07830]
- 100638124: dual specificity mitogen-activated protein kinase kinase 1-like [K04368; EC 2.7.12.2]
- 100632128: mitogen-activated protein kinase 1-like [K04371; EC 2.7.11.24]
- 100640651: tuberin-like isoform X1 [K07207]
- 109586668: hamartin-like [K07206]
- 100631568: GTP-binding protein Rheb homolog [K07208]
- 100638632: regulatory-associated protein of mTOR-like [K07204]
- 100640629: DEP domain-containing mTOR-interacting protein-like [K20402]
- 100633443: serine/threonine-protein kinase mTOR-like [K07203; EC 2.7.11.1]
- 100639934: target of rapamycin complex subunit lst8-like isoform X1 [K08266]
- 100638046: ribosomal protein S6 kinase beta-2-like [K04688; EC 2.7.11.1]
- 105314681: immunoglobulin-binding protein 1-like [K17606]
- 100641577: serine/threonine-protein phosphatase 2A catalytic subunit beta isoform [K04382; EC 3.1.3.16]
- 100640446: serine/threonine-protein kinase ULK1-like [K08269; EC 2.7.11.1]
- 100638204: autophagy-related protein 13-like [K08331]
- 100631696: autophagy-related protein 101-like [K19730]
- 100637661: putative leucine-rich repeat-containing protein DDB_G0290503 [K17589]
- 100635053: autophagy-related protein 2 homolog B-like [K17906]
- 100634321: WD repeat domain phosphoinositide-interacting protein 2-like [K17908]
- 100635658: WD repeat domain phosphoinositide-interacting protein 3-like [K22991]
- 100639313: WD repeat domain phosphoinositide-interacting protein 4-like [K22991]
- 100634849: autophagy-related protein 9A-like [K17907]
- 105312585: Smith-Magenis syndrome chromosomal region candidate gene 8 protein-like [K23611]
- 105311959: WD repeat-containing protein 41-like [K23610]
- 100638231: protein C9orf72 homolog [K23609]
- 100632183: ras-related protein Rab-8A-like [K07901]
- 100637165: ras-related protein Rab-39B-like [K07925]
- 100637508: uncharacterized protein LOC100637508 [K14381]
- 100636688: serine/threonine-protein kinase TBK1-like [K05410; EC 2.7.11.10]
- 100639604: ras-related protein ORAB-1-like [K07874]
- 100639569: ras-related GTP-binding protein A-like [K16185]
- 100640326: ras-related GTP-binding protein A-like [K16185]
- 100632161: ras-related GTP-binding protein C-like isoform X2 [K16186]
- 100632250: serine/threonine-protein kinase STK11-like [K07298; EC 2.7.11.1]
- 100642122: 5'-AMP-activated protein kinase catalytic subunit alpha-2-like [K07198; EC 2.7.11.31]
- 100640804: cAMP-dependent protein kinase catalytic subunit alpha-like isoform X1 [K04345; EC 2.7.11.11]
- 100636234: stress-activated protein kinase JNK-like [K04440; EC 2.7.11.24]
- 100635395: apoptosis regulator Bcl-2-like [K02161]
- 100635779: bcl-2-like protein 1 [K04570]
- 100637128: bcl-2-like protein 1 [K04570]
- 105313732: bcl-2-like protein 1 [K04570]
- 105316411: bcl-2-like protein 2 [K04570]
- 100637755: beclin-1-like [K08334]
- 100636775: uncharacterized protein LOC100636775 [K00914; EC 2.7.1.137]
- 105316485: phosphatidylinositol 3-kinase catalytic subunit type 3-like [K00914; EC 2.7.1.137]
- 100636443: beclin 1-associated autophagy-related key regulator-like [K17889]
- 100633395: uncharacterized protein LOC100633395 [K21247]
- 100632825: vacuole membrane protein 1-like [K21248]
- 100632249: syntaxin-17-like [K08491]
- 100633062: UV radiation resistance associated protein-like [K21249]
- 100636751: endophilin-B1-like isoform X1 [K11248]
- 100637446: run domain Beclin-1-interacting and cysteine-rich domain-containing protein-like [K19330]
- 100638338: calcium/calmodulin-dependent protein kinase kinase 1-like [K07359; EC 2.7.11.17]
- 100633508: serine/threonine-protein kinase/endoribonuclease ire-1-like [K08852; EC 2.7.11.1, 3.1.26.-]
- 105315450: serine/threonine-protein kinase/endoribonuclease IRE1-like [K08852; EC 2.7.11.1, 3.1.26.-]
- 109583578: probable serine/threonine-protein kinase CCRP1 [K08852; EC 2.7.11.1, 3.1.26.-]
- 109584702: uncharacterized protein LOC109584702 isoform X1 [K08852; EC 2.7.11.1, 3.1.26.-]
- 109585854: uncharacterized protein LOC109585854 [K08852; EC 2.7.11.1, 3.1.26.-]
- 109586585: serine/threonine-protein kinase ppk4-like [K08852; EC 2.7.11.1, 3.1.26.-]
- 100633578: death-associated protein kinase 1-like [K08803; EC 2.7.11.1]
- 105313844: eIF-2-alpha kinase GCN2-like isoform X1 [K16196; EC 2.7.11.1]
- 105314990: eIF-2-alpha kinase GCN2-like [K16196; EC 2.7.11.1]
- 100637960: eukaryotic translation initiation factor 2 subunit 1-like [K03237]
- 100640426: myotubularin-related protein 3-like [K18082; EC 3.1.3.48, 3.1.3.64, 3.1.3.95]
- 100641184: myotubularin-related protein 14-like [K18086; EC 3.1.3.64, 3.1.3.95]
- 100639855: ubiquitin-like protein ATG12 [K08336]
- 100638982: autophagy protein 5-like [K08339]
- 100635792: autophagy-related protein 16-1-like [K17890]
- 100633985: ubiquitin-like-conjugating enzyme ATG3 [K08343]
- 100640368: gamma-aminobutyric acid receptor-associated protein-like [K08341]
- 100641161: gamma-aminobutyric acid receptor-associated protein-like 2 [K08341]
- 100641288: gamma-aminobutyric acid receptor-associated protein-like 2 [K08341]
- 100632661: microtubule-associated proteins 1A/1B light chain 3A-like [K10435]
- 100640362: microtubule-associated proteins 1A/1B light chain 3C-like [K10435]
- 100633413: cysteine protease ATG4A-like [K08342; EC 3.4.22.-]
- 100641696: cysteine protease ATG4D-like [K08342; EC 3.4.22.-]
- 100635284: calcium-binding and coiled-coil domain-containing protein 2-like [K21347]
- 100639005: tax1-binding protein 1 homolog B-like [K21347]
- 100640402: WD repeat and FYVE domain-containing protein 3-like isoform X1 [K22262]
- 105312478: ubiquitin [K02927]
- 100641924: ubiquitin-40S ribosomal protein S27a [K02977]
- 100636368: polyubiquitin-C-like [K08770]
- 100636532: polyubiquitin-B [K08770]
- 100637284: soluble NSF attachment protein 29-like [K08509]
- 100637404: synaptobrevin homolog YKT6-like [K08516]
- 100639043: putative syntaxin-3 [K08488]
- 100641566: putative syntaxin-4 [K08488]
- 109584833: ectopic P granules protein 5 homolog [K23883]
- 109584837: ectopic P granules protein 5 homolog [K23883]
- 100633755: pleckstrin homology domain-containing family M member 1-like [K23282]
- 100632536: vacuolar protein sorting-associated protein 11 homolog [K20179]
- 100632999: vacuolar protein sorting-associated protein 16 homolog [K20180]
- 100638935: vacuolar protein sorting-associated protein 18 homolog [K20181]
- 100632912: vacuolar protein sorting-associated protein 33A-like [K20182]
- 100642013: vam6/Vps39-like protein [K20183]
- 105315617: vam6/Vps39-like protein [K20183]
- 100638922: vacuolar protein sorting-associated protein 41 homolog [K20184]
- 100632499: Golgi reassembly-stacking protein 2-like [K26797]
- 100634257: ras-related protein rab7-like [K07897; EC 3.6.5.2]
- 100633710: lysosome-associated membrane glycoprotein 1-like [K06528]
- 100633838: uncharacterized protein LOC100633838 isoform X1 [K06528]
- 105315126: lysosome-associated membrane glycoprotein 1-like [K06528]
- 100634519: cathepsin D-like [K01379; EC 3.4.23.5]
- 100636908: cathepsin D-like [K01379; EC 3.4.23.5]
- 100631782: cathepsin L1-like [K01365; EC 3.4.22.15]
- 100632863: cathepsin L1-like [K01365; EC 3.4.22.15]
- 100632991: cathepsin L1-like [K01365; EC 3.4.22.15]
- 100633118: cathepsin L1-like [K01365; EC 3.4.22.15]
- 100636861: cathepsin L1-like isoform X4 [K01365; EC 3.4.22.15]
- 100638285: cathepsin L1-like [K01365; EC 3.4.22.15]
- 100638413: cathepsin L1-like [K01365; EC 3.4.22.15]
- 100638539: cathepsin L1-like [K01365; EC 3.4.22.15]
- 100638797: cathepsin L1-like [K01365; EC 3.4.22.15]
- 100639036: cathepsin L1-like [K01365; EC 3.4.22.15]
- 100639423: silicatein-like [K01365; EC 3.4.22.15]
- 109582715: cathepsin L1-like [K01365; EC 3.4.22.15]
- 100633221: cathepsin B-like [K01363; EC 3.4.22.1]
- 100634450: cathepsin B-like [K01363; EC 3.4.22.1]

Name of this pathway: Autophagy - animal - Amphimedon queenslandica (sponge)
KEGG pathway aqu04140
Class: Cellular Processes > Transport and catabolism
